One subsystem of 2494702.15 (emmamglass/ProbioticsAndWomensHealth), a genome-scale metabolic model of Enterobacter huaxiensis: 19 reactions and 36 genes.
The model file names no subsystems; reactions are grouped by the subsystem or pathway that their identifiers have in BiGG, VMH, KEGG or MetaCyc, so a group may be only a fragment of its pathway.
Gene identifiers with a prefix, such as eau:DI57_11155, appear to be sequence matches in KEGG and can belong to other species.

1. Glyoxalase Ii, EC 3.1.2.6
   (R)-S-Lactoylglutathione + H2O <-> GSH + D-Lactate + H+  (cytosol)
   Genes: eau:DI57_11155 or srg:XF24_00487 or luo:HHL09_24445 or xal:XALC_0596 or eclx:LI66_04290 or roc:HF520_14930

2. (R)-S-Lactoylglutathione methylglyoxal-lyase (isomerizing), EC 4.4.1.5
   (R)-S-Lactoylglutathione <-> 2-Oxopropanal + GSH  (cytosol)
   Genes: bme:BMEI0164 or eec:EcWSU1_01901 or enx:NI40_002720 or pvo:PVOR_05173 or eno:ECENHK_11980

3. D-Lactaldehyde Dehydrogenase, EC 1.1.1.21, 1.1.1.78, 1.1.1.79
   D-Lactaldehyde + NAD <-> NADH + H+ + 2-Oxopropanal  (cytosol)
   Genes: ecle:ECNIH2_08900

4. Aldehyde Dehydrogenase, EC 1.2.1.22, 1.2.1.23, 1.2.1.3
   H2O + NAD + 2-Oxopropanal <-> NADH + Pyruvate + 2 H+  (cytosol)
   Genes: exf:BFV63_10620

5. 'malic' enzyme, EC 1.1.1.38, 1.1.1.39
   NAD + L-Malate <-> NADH + CO2 + Pyruvate  (cytosol)
   Genes: enc:ECL_01910

6. Pyruvate Formate Lyase, EC 2.3.1.54
   CoA + Pyruvate <-> Acetyl-CoA + Formate  (cytosol)
   Genes: enx:NI40_006570 or psts:E05_10490 or eas:Entas_1410 or lni:CWR52_15520 or ern:BFV67_21560

7. Acetyl Adenylate:Coa Acetyltransferase, EC 6.2.1.1
   CoA + Acetyl adenylate <-> AMP + Acetyl-CoA + H+  (cytosol)
   Genes: elg:BH714_19215 or hyb:Q5W_03760 or lok:Loa_02491

8. Malate Synthase, EC 2.3.3.9, 4.1.3.2
   H2O + Acetyl-CoA + Glyoxalate -> CoA + H+ + L-Malate  (cytosol)
   Genes: ecle:ECNIH2_01995

9. Malate Dehydrogenase (Oxaloacetate Decarboxylating) (Nadp+), EC 1.1.1.40
   NADP + L-Malate <-> NADPH + CO2 + Pyruvate  (cytosol)
   Genes: ebg:FAI37_12930

10. NTP:pyruvate O2-phosphotransferase, EC 2.7.1.40
   NTP + Pyruvate <-> NDP + Phosphoenolpyruvate + H+  (cytosol)
   Genes: eclz:LI64_13035 or eas:Entas_1786

11. Phosphoenolpyruvate Carboxylase, EC 4.1.1.31
   H2O + CO2 + Phosphoenolpyruvate <-> Phosphate + Oxaloacetate + H+  (cytosol)
   Genes: ecle:ECNIH2_22885

12. (S)-Malate:(acceptor) oxidoreductase, EC 1.1.5.4
   FAD + L-Malate <-> Oxaloacetate + FADH2  (cytosol)
   Genes: eclg:EC036_30680

13. L-Lactate Dehydrogenase (Ferricytochrome), EC 1.1.2.3
   L-Lactate + 2 Cytochrome c3+ <-> Pyruvate + 2 H+ + 2 Cytochrome c2+  (cytosol)
   Genes: eclx:LI66_22015

14. ATP:pyruvate, water phosphotransferase, EC 2.7.9.2
   H2O + ATP + Pyruvate -> Phosphate + AMP + Phosphoenolpyruvate + 3 H+  (cytosol)
   Genes: ecly:LI62_10020 or psts:E05_12450

15. D-Lactate Dehydrogenase, EC 1.1.1.28
   NAD + D-Lactate <-> NADH + Pyruvate + H+  (cytosol)
   Genes: ecle:ECNIH2_15495 or enc:ECL_02165

16. Pyruvate:Ubiquinone Oxidoreductase, EC 1.2.5.1
   Ferricytochrome b1 + H2O + Pyruvate <-> Ferrocytochrome b1 + CO2 + Acetate + 2 H+  (cytosol)
   Genes: ebg:FAI37_22150

17. ATP:acetate adenylyltransferase, EC 6.2.1.1
   ATP + Acetate -> Acetyl adenylate + PPi  (cytosol)
   Genes: elg:BH714_19215 or hyb:Q5W_03760 or lok:Loa_02491

18. Acylphosphatase, EC 3.6.1.7
   H2O + Acetylphosphate -> Phosphate + Acetate + H+  (cytosol)
   Genes: esh:C1N69_07795 or pecq:AD017_30410

19. (S)-lactaldehyde:NAD+ oxidoreductase, EC 1.2.1.-, 1.2.1.21, 1.2.1.22
   H2O + NAD + L-Lactaldehyde <-> NADH + 2 H+ + L-Lactate  (cytosol)
   Genes: exf:BFV63_10620

Genes: eau:DI57_11155, srg:XF24_00487, luo:HHL09_24445, xal:XALC_0596, eclx:LI66_04290, roc:HF520_14930, enc:ECL_01910, enx:NI40_006570, psts:E05_10490, eas:Entas_1410, lni:CWR52_15520, ern:BFV67_21560, eclz:LI64_13035, eas:Entas_1786, bme:BMEI0164, eec:EcWSU1_01901, enx:NI40_002720, pvo:PVOR_05173, eno:ECENHK_11980, elg:BH714_19215, hyb:Q5W_03760, lok:Loa_02491, esh:C1N69_07795, pecq:AD017_30410, ecle:ECNIH2_01995, ebg:FAI37_12930, eclx:LI66_22015, ecly:LI62_10020, psts:E05_12450, ecle:ECNIH2_15495, enc:ECL_02165, ecle:ECNIH2_08900, ebg:FAI37_22150, eclg:EC036_30680, exf:BFV63_10620, ecle:ECNIH2_22885

Subsystem: Pyruvate metabolism